A KEGG organism pathway
Organism: Anthonomus grandis grandis (boll weevil) (Eukaryotes > Animals > Insects > Coleoptera)
Genes are placed on KEGG's reference pathway by orthology. The organism may not use every step.
Only part of this genome's gene assignments is listed here.

[Interactions and regulation (reference wiring, genes placed by orthology)]
* 126735493 [DUOX] activates Hydrogen peroxide.
* Mekk1 activates lic by phosphorylation.
* lic activates 126748759 [P38] by phosphorylation.
* eff binds Uev1A and Diap2.
* Uev1A binds 126745253 [UBE2N]/126748928 [UBE2N].
* Diap2 binds 126745253 [UBE2N]/126748928 [UBE2N].
* Diap2 binds 126740289 [CASP8] (ubiquitination).
* Tak1 activates 126743363 [MAP2K7] by phosphorylation.
* 126743363 [MAP2K7] activates bsk by phosphorylation.

[Genes]
* slmb (126733912): beta-TrCP isoform X1 [K03362]
* 126740289: caspase-8 [K04398; EC 3.4.22.61]
* Tak1 (126735789): mitogen-activated protein kinase kinase kinase 7 [K04427; EC 2.7.11.25]
* Mekk1 (126747969): mitogen-activated protein kinase kinase kinase 4 isoform X1 [K04428; EC 2.7.11.25]
* 126743363: dual specificity mitogen-activated protein kinase kinase 7-like isoform X1 [K04431; EC 2.7.12.2]
* lic (126740359): dual specificity mitogen-activated protein kinase kinase 6 [K04432; EC 2.7.12.2]
* bsk (126746689): stress-activated protein kinase JNK isoform X1 [K04440; EC 2.7.11.24]
* 126748759: mitogen-activated protein kinase p38b-like [K04441; EC 2.7.11.24]
* Jra (126734866): transcription factor AP-1 [K04448]
* 126739249: serine/threonine-protein kinase pelle-like [K04730; EC 2.7.11.1]
* eff (126748360): ubiquitin-conjugating enzyme E2-17 kDa [K06689; EC 2.3.2.23]
* 126745253: ubiquitin-conjugating enzyme E2 N-like [K10580; EC 2.3.2.23]
* 126748928: ubiquitin-conjugating enzyme E2 N [K10580; EC 2.3.2.23]
* Uev1A (126738974): ubiquitin-conjugating enzyme E2 variant [K10704]
* 126735493: dual oxidase isoform X1 [K13411; EC 1.6.3.1, 1.11.1.-]
* Diap2 (126743373): death-associated inhibitor of apoptosis 2 [K16060]
* 126733853: modular serine protease-like [K20674; EC 3.4.21.-]
* 126738760: protein spaetzle-like [K20694]
* 126743875: protein spaetzle 5-like [K20694]
* casp (126742772): FAS-associated factor 1 [K20703]
* 126747636: peptidoglycan recognition protein LE [K24074]
* 126733628: peptidoglycan-recognition protein LB-like isoform X1 [K24076; EC 3.5.1.28]

The pathway described above: Toll and Imd signaling pathway - Anthonomus grandis grandis (boll weevil)
KEGG pathway agrg04624
Class: Organismal Systems > Immune system
